Organism: Mangrovicoccus algicola. Proteins placed by automatic annotation (unreviewed entries).

Member: L-erythrulose-1-phosphate isomerase (EC 5.3.1.33). Genes: tpiA (ICN82_01970, A0A8J6Z3S8)
  L-erythrulose 1-phosphate = D-erythrulose 4-phosphate [RHEA:49588]

Pathway: erythritol degradation (carbohydrate metabolism) in Mangrovicoccus algicola.
